Phosphatidylethanolamine biosynthesis in Paraburkholderia bannensis

Class: Phospholipid metabolism. Proteins placed by automatic annotation (unreviewed entries).

Sub-pathway: phosphatidylethanolamine from CDP-diacylglycerol
Step 2 of 2: phosphatidylserine decarboxylase (EC 4.1.1.65). Genes: psd (F4827_003599, A0A7W9TYL7)
  a 1,2-diacyl-sn-glycero-3-phospho-L-serine + H(+) = a 1,2-diacyl-sn-glycero-3-phosphoethanolamine + CO2 [RHEA:20828]
